# Lactobacillus delbrueckii subsp. bulgaricus SCB0695

Carbohydrate-active enzymes of this genome, by CAZy family (locus or protein name [GenBank protein]).
Taxonomy ID: 1585
Lineage: cellular organisms; Bacteria; Bacillati; Bacillota; Bacilli; Lactobacillales; Lactobacillaceae; Lactobacillus; Lactobacillus delbrueckii
Glycoside Hydrolases (GH) in 23 proteins; GlycosylTransferases (GT) in 30 proteins; Carbohydrate Esterases (CE) in 1 proteins; Carbohydrate-Binding Modules (CBM) in 5 proteins

GH1 (3): VRA24_01290 [WRV87699.1]; VRA24_08650 (LacG) [WRV87099.1]; VRA24_05965 [WRV86622.1]
GH2 (1): VRA24_05700 [WRV86577.1]
GH3 (1): VRA24_08160 [WRV87012.1]
GH4 (1): VRA24_08980 [WRV87149.1]
GH13 (6): VRA24_09655 (TreC) [WRV87245.1]; VRA24_00830 [WRV87617.1]; VRA24_08815 [WRV87121.1]; VRA24_08780 (fragment) [WRV87116.1]; VRA24_08785 (fragment) [WRV87117.1]; VRA24_00840 [WRV87619.1]
GH25 (2): VRA24_02590 [WRV87928.1]; VRA24_00125 [WRV87489.1]
GH25+CBM50 (1): VRA24_06225 [WRV86670.1]
GH31+CBM32 (1): VRA24_00880 [WRV87627.1]
GH32 (1): VRA24_08760 [WRV87113.1]
GH36 (1): VRA24_05935 [WRV86618.1]
GH65 (1): VRA24_00850 [WRV87621.1]
GH70 (1): VRA24_07750 (fragment) [WRV86944.1]
GH73 (2): VRA24_01065 [WRV87660.1]; VRA24_02045 [WRV87832.1]
GT2 (6): VRA24_08215 [WRV87021.1]; VRA24_09540 [WRV87225.1]; VRA24_00745 [WRV87601.1]; VRA24_09795 [WRV87270.1]; VRA24_09815 [WRV87273.1]; VRA24_00255 [WRV87509.1]
GT4 (9): VRA24_06355 (GtfA) [WRV86694.1]; VRA24_09015 [WRV87156.1]; VRA24_09820 [WRV87274.1]; VRA24_09835 [WRV87277.1]; VRA24_09535 [WRV87224.1]; VRA24_09020 [WRV87157.1]; VRA24_09830 [WRV87276.1]; VRA24_09800 (fragment) [WRV87271.1]; VRA24_01995 [WRV87825.1]
GT8 (3): VRA24_08490 [WRV87067.1]; VRA24_00540 [WRV87562.1]; VRA24_06350 (GtfB) [WRV86693.1]
GT14 (1): VRA24_09565 [WRV87230.1]
GT26 (1): VRA24_01990 [WRV87824.1]
GT28 (1): VRA24_03560 (MurG) [WRV88104.1]
GT32 (1): VRA24_02000 [WRV87826.1]
GT51 (2): VRA24_07715 [WRV86938.1]; VRA24_04815 [WRV88316.1]
GT111 (2): VRA24_09555 [WRV87228.1]; VRA24_09530 [WRV87223.1]
GT119 (2): VRA24_03680 [WRV88126.1]; VRA24_03425 [WRV88079.1]
GT122 (1): VRA24_09525 [WRV87222.1]
GT125 (1): VRA24_09780 [WRV87267.1]
CE9 (1): VRA24_00885 (NagA) [WRV87628.1]
CBM34+GH13 (1): VRA24_00845 [WRV87620.1]
CBM50 (1): VRA24_04045 [WRV88194.1]
CBM50+CBM50 (1): VRA24_00690 [WRV87590.1]